A KEGG organism pathway
Organism: Scleropages formosus (Asian bonytongue) (Eukaryotes > Animals > Fishes > other Teleostei)
Derived from the reference map by orthology, which does not show that the pathway is active here.

Genes:
cdk7 (108938462): cyclin-dependent kinase 7 isoform X1 [K02202; EC 2.7.11.22, 2.7.11.23]
tbpl1 (108921051): TATA box-binding protein-like protein 1 isoform X1 [K03120]
tbp (108932905): TATA-box-binding protein [K03120]
tbpl2 (108941464): TATA box-binding protein-like protein 2 isoform X2 [K03120]
gtf2a1l (108918036): TFIIA-alpha and beta-like factor isoform X1 [K03122]
108919590: transcription initiation factor IIA subunit 1-like isoform X1 [K03122]
gtf2a1 (108922259): transcription initiation factor IIA subunit 1-like [K03122]
gtf2a2 (108941019): transcription initiation factor IIA subunit 2 [K03123]
gtf2b (108921360): transcription initiation factor IIB [K03124]
taf1 (108934435): transcription initiation factor TFIID subunit 1-like isoform X1 [K03125; EC 2.3.1.48, 2.7.11.1]
taf12 (108918115): transcription initiation factor TFIID subunit 12 [K03126]
taf13 (108928224): transcription initiation factor TFIID subunit 13 [K03127]
taf2 (108940483): transcription initiation factor TFIID subunit 2 isoform X1 [K03128]
108926245: transcription initiation factor TFIID subunit 4-like isoform X1 [K03129]
108931651: transcription initiation factor TFIID subunit 4-like [K03129]
108932948: transcription initiation factor TFIID subunit 4-like isoform X1 [K03129]
taf4 (108936399): transcription initiation factor TFIID subunit 4 [K03129]
taf5 (108933628): transcription initiation factor TFIID subunit 5 [K03130]
taf5l (108933647): TAF5-like RNA polymerase II p300/CBP-associated factor-associated factor 65 kDa subunit 5L [K03130]
taf6 (108918651): transcription initiation factor TFIID subunit 6-like isoform X1 [K03131]
taf6 (108923178): transcription initiation factor TFIID subunit 6 isoform X1 [K03131]
taf6l (108929651): TAF6-like RNA polymerase II p300/CBP-associated factor-associated factor 65 kDa subunit 6L isoform X2 [K03131]
taf7 (108923096): transcription initiation factor TFIID subunit 7-like [K03132]
taf10 (108918314): transcription initiation factor TFIID subunit 10 [K03134]
taf11 (108918344): transcription initiation factor TFIID subunit 11 [K03135]
gtf2e1 (108937635): general transcription factor IIE subunit 1 [K03136]
gtf2e2 (108925681): transcription initiation factor IIE subunit beta isoform X1 [K03137]
gtf2f1 (108930695): general transcription factor IIF subunit 1 [K03138]
gtf2f2b (108920547): general transcription factor IIF subunit 2 isoform X1 [K03139; EC 5.6.2.-]
gtf2h1 (108940800): general transcription factor IIH subunit 1 [K03141]
gtf2h2 (108938969): general transcription factor IIH subunit 2-like protein [K03142]
gtf2h3 (108934744): general transcription factor IIH subunit 3 isoform X1 [K03143]
gtf2h4 (108935640): general transcription factor IIH subunit 4 [K03144]
ccnh (108938372): cyclin-H isoform X1 [K06634]
mnat1 (108919560): CDK-activating kinase assembly factor MAT1 [K10842]
ercc3 (108920615): general transcription and DNA repair factor IIH helicase subunit XPB isoform X2 [K10843; EC 5.6.2.4]
ercc2 (108928769): general transcription and DNA repair factor IIH helicase subunit XPD [K10844; EC 5.6.2.3]
gtf2h5 (108920956): general transcription factor IIH subunit 5 [K10845]
taf9 (108920015): transcription initiation factor TFIID subunit 9-like [K14535]
taf8 (108923263): transcription initiation factor TFIID subunit 8 [K14649]
108926666: transcription initiation factor TFIID subunit 3-like [K14650]
108931539: transcription initiation factor TFIID subunit 3-like [K14650]
108922479: RNA-binding protein FUS-like [K14651]
taf15 (108928046): TATA-binding protein-associated factor 2N-like [K14651]

The pathway described above: Basal transcription factors - Scleropages formosus (Asian bonytongue)
KEGG pathway sfm03022
Class: Genetic Information Processing > Transcription
